Reactions with no subsystem in Dictyota dichotoma (part 12 of 12)
Subsystem of 16bestgem Dictyota dichotoma MALE, a genome-scale metabolic model of Dictyota dichotoma. It holds 1052 reactions and 3317 genes.

1036. ATP phosphohydrolase (protein-secreting)
   a membrane compartment + ATP + H2O => 2 a membrane compartment + ADP + phosphate + H+  (cytosol)
   Genes: (D_dichotoma_M_contig22_7319_1) or (D_dichotoma_M_contig3450_11736_1) or (D_dichotoma_M_contig1018_238_1) or (D_dichotoma_M_contig2704_9344_1) or (D_dichotoma_M_contig22_7319_1 and D_dichotoma_M_contig1018_238_1)

1037. arylsulfatase A
   a sulfatide + H2O => a cerebroside + H+ + sulfate  (cytosol)
   Genes: D_dichotoma_M_contig2452_8411_1 and D_dichotoma_M_contig585_16706_1 and D_dichotoma_M_contig37_12398_1 and D_dichotoma_M_contig585_16707_1

1038. 3'-phosphoadenosine-5'-phosphosulfate-cerebroside sulfotransferase
   3'-phosphoadenylyl-sulfate + a cerebroside => a sulfatide + adenosine 3',5'-bisphosphate + H+  (cytosol)
   Genes: (D_dichotoma_M_contig544_16076_1) or (D_dichotoma_M_contig159_4092_1) or (D_dichotoma_M_contig7_17873_1) or (D_dichotoma_M_contig133_2529_1 and D_dichotoma_M_contig28_9663_1) or (D_dichotoma_M_contig2971_10267_1 and D_dichotoma_M_contig1350_2650_1) or (D_dichotoma_M_contig7_17873_1 and D_dichotoma_M_contig544_16076_1)

1039. MALTODEXGLUCOSID-RXN
   a (1→4)-α-D-glucan + H2O => a (1→4)-α-D-glucan + D-glucopyranose  (cytosol)
   Genes: (D_dichotoma_M_contig3935_12977_1) or (D_dichotoma_M_contig105_488_1) or (D_dichotoma_M_contig2174_7211_1)

1040. RXN-1827
   H2O + a (1→4)-α-D-glucan => a (1→4)-α-D-glucan + β-maltose  (cytosol)
   Genes: (D_dichotoma_M_contig584_16696_1) or (D_dichotoma_M_contig555_16238_1)

1041. (1->4)-alpha-D-glucan:(1->4)-alpha-D-glucan 6-alpha-D-[(1->4)-alpha-D-glucano]-transferase
   a (1→4)-α-D-glucan => starch  (cytosol)
   Genes: D_dichotoma_M_contig87_19447_1

1042. NAD+:poly(adenosine diphosphate D-ribose)ADP-D-ribosyltransferase
   an ADP-D-ribosyl acceptor + NAD+ <=> an ADP-D-ribosyl acceptor + nicotinamide + H+  (cytosol)
   Genes: (D_dichotoma_M_contig3157_10914_1) or (D_dichotoma_M_contig4804_14898_1) or (D_dichotoma_M_contig1174_1412_1) or (D_dichotoma_M_contig428_13825_1) or (D_dichotoma_M_contig820_19036_1 and D_dichotoma_M_contig820_19030_1 and D_dichotoma_M_contig820_19034_1) or (D_dichotoma_M_contig2338_7926_1) or (D_dichotoma_M_contig450_14291_1) or (D_dichotoma_M_contig767_18523_1) or (D_dichotoma_M_contig92_19927_1) or (D_dichotoma_M_contig3067_10613_1) or (D_dichotoma_M_contig255_8774_1) or (D_dichotoma_M_contig109_777_1) or (D_dichotoma_M_contig1192_1549_1) or (D_dichotoma_M_contig10_67_1) or (D_dichotoma_M_contig834_19148_1) or (D_dichotoma_M_contig3_10361_1)

1043. S-Adenosyl-L-methionine:nicotinamide N-methyltransferase
   S-adenosyl-L-methionine + nicotinamide => S-adenosyl-L-homocysteine + 1-methylnicotinamide  (cytosol)
   Genes: (D_dichotoma_M_contig686_17739_1) or (D_dichotoma_M_contig2028_6456_1) or (D_dichotoma_M_contig404_13263_1) or (D_dichotoma_M_contig559_16308_1) or (D_dichotoma_M_contig40_13157_1) or (D_dichotoma_M_contig1080_698_1) or (D_dichotoma_M_contig211_6903_1) or (D_dichotoma_M_contig103_332_1) or (D_dichotoma_M_contig268_9244_1) or (D_dichotoma_M_contig641_17359_1) or (D_dichotoma_M_contig1253_1979_1) or (D_dichotoma_M_contig531_15852_1) or (D_dichotoma_M_contig144_3217_1) or (D_dichotoma_M_contig1044_459_1 and D_dichotoma_M_contig1044_460_1)

1044. LCMT1
   S-adenosyl-L-methionine + a [phosphatase 2A protein] C-terminal L-leucine => S-adenosyl-L-homocysteine + a [phosphatase 2A protein] C-terminal L-leucine methyl ester  (cytosol)
   Genes: (D_dichotoma_M_contig1201_1641_1) or (D_dichotoma_M_contig579_16586_1)

1045. PME-1
   a [phosphatase 2A protein] C-terminal L-leucine methyl ester + H2O => a [phosphatase 2A protein] C-terminal L-leucine + methanol + H+  (cytosol)
   Genes: (D_dichotoma_M_contig2278_7655_1) or (D_dichotoma_M_contig516_15586_1) or (D_dichotoma_M_contig83_19096_1)

1046. violaxanthin de-epoxidase
   violaxanthin + 2 L-ascorbate => zeaxanthin + 2 dehydroascorbate + 2 H2O  (cytosol)
   Genes: (D_dichotoma_M_contig1034_371_1) or (D_dichotoma_M_contig2046_6542_1) or (D_dichotoma_M_contig1905_5791_1)

1047. zeaxanthin epoxidase
   zeaxanthin + 4 a reduced ferredoxin [iron-sulfur] cluster + 4 H+ + 2 dioxygen => violaxanthin + 4 an oxidized ferredoxin [iron-sulfur] cluster + 2 H2O  (cytosol)
   Genes: D_dichotoma_M_contig1732_4946_1

1048. menaquinol-cytochrome c reductase
   a menaquinol [cytosol] + 2 an oxidized c-type cytochrome [extracellular] => a menaquinone [cytosol] + 2 H+ [extracellular] + 2 a reduced c-type cytochrome [extracellular]
   Genes: (D_dichotoma_M_contig1137_1148_1) or (D_dichotoma_M_contig2144_7074_1) or (D_dichotoma_M_contig195_6013_1) or (D_dichotoma_M_contig2075_6688_1 and D_dichotoma_M_contig4120_13477_1) or (D_dichotoma_M_contig844_19252_1) or (D_dichotoma_M_contig32_11041_1) or (D_dichotoma_M_contig219_7271_1 and D_dichotoma_M_contig219_7272_1)

1049. RXN-20991
   a menaquinone + NADH + H+ => a menaquinol + NAD+  (cytosol)
   Genes: (D_dichotoma_M_contig179_5203_1 and D_dichotoma_M_contig106_556_1) or (D_dichotoma_M_contig26_8959_1) or (D_dichotoma_M_contig179_5203_1) or (D_dichotoma_M_contig106_556_1) or (D_dichotoma_M_contig479_14844_1) or (D_dichotoma_M_contig19_5764_1)

1050. RXN-22595
   a menaquinone + NADPH + H+ => a menaquinol + NADP+  (cytosol)
   Genes: D_dichotoma_M_contig3204_11076_1 and D_dichotoma_M_contig13_2320_1

1051. RXN0-6554
   (S)-dihydroorotate + a menaquinone => orotate + a menaquinol  (cytosol)
   Genes: D_dichotoma_M_contig559_16305_1

1052. RXN0-5388
   NADH + a menaquinone + H+ => a menaquinol + NAD+  (cytosol)
   Genes: (D_dichotoma_M_contig179_5203_1) or (D_dichotoma_M_contig106_556_1) or (D_dichotoma_M_contig19_5764_1) or (D_dichotoma_M_contig179_5203_1 and D_dichotoma_M_contig106_556_1) or (D_dichotoma_M_contig479_14844_1) or (D_dichotoma_M_contig26_8959_1)